Biotin metabolism - Methylacidiphilum infernorum
KEGG pathway min00780
Organism: Methylacidiphilum infernorum (Prokaryotes > Bacteria > Verrucomicrobiota > Methylacidiphilum)
Genes are placed on KEGG's reference pathway by orthology. The organism may not use every step.
Class: Metabolism > Metabolism of cofactors and vitamins

Biotin (vitamin H or vitamin B7) is the essential cofactor of biotin-dependent carboxylases, such as pyruvate carboxylase and acetyl-CoA carboxylase. Mammals cannot synthesize biotin, while in bacteria, fungi, and plants it is synthesized from pimelate thioester through different pathways. In E. coli and many organisms, pimelate thioester is derived from malonyl-ACP. The pathway starts with the methylation to malonyl-ACP methyl ester, followed by the fatty acid chain elongation cycle to form pimeloyl-ACP methyl ester, which is then demethylated to form pimeloyl-ACP. Pimeloyl-ACP is converted to biotin through the final four steps in the biotin bicyclic ring assembly, which are conserved among biotin-producing organisms. In B. subtilis, biotin is derived from pimeloyl-ACP formed by oxidative cleavage of long-chain acyl-ACPs. Some bacteria synthesize biotin from pimeloyl-CoA derived from pimelate. Biotin is covalently attached to biotin-dependent carboxylase by biotin protein ligase, also known as holocarboxylase synthase in mammals, to form an active holocarboxylase. After degradation of the biotinylated carboxylase into biocytin, it is further degraded by biotinidase to release free biotin, which is recycled in holocarboxylase synthesis. Biotin is catabolized by beta-oxidation of the valeric acid side chain or oxidation of sulfur in the heterocyclic ring.

## Biotin biosynthesis, pimeloyl-ACP/CoA => biotin (module M00123, complete in this genome)
Step 1: Pimeloyl-[acyl-carrier protein] => 8-Amino-7-oxononanoate. Pimeloyl-[acyl-carrier protein] + L-Alanine <=> 8-Amino-7-oxononanoate + Acyl-carrier protein + CO2 (R10124, EC 2.3.1.47). Catalysed by 8-amino-7-oxononanoate synthase: bioF (Minf_1454).
Step 2: New starting compound: Pimeloyl-CoA => 8-Amino-7-oxononanoate. Pimeloyl-CoA + L-Alanine <=> 8-Amino-7-oxononanoate + CoA + CO2 (R03210, EC 2.3.1.47). Catalysed by 8-amino-7-oxononanoate synthase: bioF.
Step 3: 8-Amino-7-oxononanoate => 7,8-Diaminononanoate. S-Adenosyl-L-methionine + 8-Amino-7-oxononanoate <=> S-Adenosyl-4-methylthio-2-oxobutanoate + 7,8-Diaminononanoate (R03231, EC 2.6.1.62). Catalysed by adenosylmethionine---8-amino-7-oxononanoate aminotransferase: bioA (Minf_1453).
Step 4: 7,8-Diaminononanoate => Dethiobiotin. ATP + 7,8-Diaminononanoate + CO2 <=> ADP + Orthophosphate + Dethiobiotin (R03182, EC 6.3.3.3). Catalysed by dethiobiotin synthetase: bioD (Minf_1148).
Step 5: Dethiobiotin => Biotin. Dethiobiotin + Sulfur donor + 2 S-Adenosyl-L-methionine + 2 e- + 2 H+ <=> Biotin + 2 L-Methionine + 2 5'-Deoxyadenosine (R01078, EC 2.8.1.6). Catalysed by biotin synthase: bioB (Minf_1134).

## Pimeloyl-ACP biosynthesis, BioC-BioH pathway, malonyl-ACP => pimeloyl-ACP (module M00572, partly present)
Step 1: Malonyl-[acyl-carrier protein] => Malonyl-[acp] methyl ester. Reaction R09543. No gene is listed for this step.
Step 2: Malonyl-[acp] methyl ester => 3-Ketoglutaryl-[acp] methyl ester. Malonyl-[acp] methyl ester + Malonyl-[acyl-carrier protein] <=> 3-Ketoglutaryl-[acp] methyl ester + CO2 + Acyl-carrier protein (R10115, EC 2.3.1.179). Catalysed by 3-oxoacyl-[acyl-carrier-protein] synthase II: fabB (Minf_0430).
Step 3: 3-Ketoglutaryl-[acp] methyl ester => 3-Hydroxyglutaryl-[acp] methyl ester. 3-Ketoglutaryl-[acp] methyl ester + NADPH + H+ <=> 3-Hydroxyglutaryl-[acp] methyl ester + NADP+ (R10116, EC 1.1.1.100). Catalysed by 3-oxoacyl-[acyl-carrier protein] reductase: fabG (Minf_0432), fabG (Minf_0715).
Step 4: 3-Hydroxyglutaryl-[acp] methyl ester => Enoylglutaryl-[acp] methyl ester. Reaction R10117. No gene is listed for this step.
Step 5: Enoylglutaryl-[acp] methyl ester => Glutaryl-[acp] methyl ester. Enoylglutaryl-[acp] methyl ester + NADPH + H+ <=> Glutaryl-[acp] methyl ester + NADP+ (R10118, EC 1.3.1.10). Catalysed by enoyl-[acyl-carrier protein] reductase I: fabI (Minf_1633).
Step 6: Glutaryl-[acp] methyl ester => 3-Ketopimeloyl-[acp] methyl ester. Glutaryl-[acp] methyl ester + Malonyl-[acyl-carrier protein] <=> 3-Ketopimeloyl-[acp] methyl ester + CO2 + Acyl-carrier protein (R10119, EC 2.3.1.179). Catalysed by 3-oxoacyl-[acyl-carrier-protein] synthase II: fabB.
Step 7: 3-Ketopimeloyl-[acp] methyl ester => 3-Hydroxypimeloyl-[acp] methyl ester. 3-Ketopimeloyl-[acp] methyl ester + NADPH + H+ <=> 3-Hydroxypimeloyl-[acp] methyl ester + NADP+ (R10120, EC 1.1.1.100). Catalysed by 3-oxoacyl-[acyl-carrier protein] reductase: fabG.
Step 8: 3-Hydroxypimeloyl-[acp] methyl ester => Enoylpimeloyl-[acp] methyl ester. Reaction R10121. No gene is listed for this step.
Step 9: Enoylpimeloyl-[acp] methyl ester => Pimeloyl-[acyl-carrier protein] methyl ester. Enoylpimeloyl-[acp] methyl ester + NADPH + H+ <=> Pimeloyl-[acyl-carrier protein] methyl ester + NADP+ (R10122, EC 1.3.1.10). Catalysed by enoyl-[acyl-carrier protein] reductase I: fabI.
Step 10: Pimeloyl-[acyl-carrier protein] methyl ester => Pimeloyl-[acyl-carrier protein]. Reaction R09725. No gene is listed for this step.

## Further reactions
8-Amino-7-(carboxyamino)nonanoate => Dethiobiotin. 8-Amino-7-(carboxyamino)nonanoate + ATP <=> Dethiobiotin + ADP + Orthophosphate (R12934, EC 6.3.3.3). Catalysed by dethiobiotin synthetase: bioD.
Biotin => Biotinyl-5'-AMP. ATP + Biotin <=> Diphosphate + Biotinyl-5'-AMP (R01074, EC 6.3.4.15). Catalysed by BirA family transcriptional regulator, biotin operon repressor / biotin---[acetyl-CoA-carboxylase] ligase: birA (Minf_1631).
Biotinyl-5'-AMP => Holo-[carboxylase]. Biotinyl-5'-AMP + Apo-[carboxylase] <=> AMP + Holo-[carboxylase] (R05145, EC 6.3.4.15). Catalysed by BirA family transcriptional regulator, biotin operon repressor / biotin---[acetyl-CoA-carboxylase] ligase: birA.

## Compounds on the reference map, across all species
L-Lysine; Urea; Biotin; 7,8-Diaminononanoate; Pimeloyl-CoA; 8-Amino-7-oxononanoate; Malonyl-[acyl-carrier protein]; Biotinyl-CoA; Dethiobiotin; Pimelate; Biocytin; Biotinyl-5'-AMP; Holo-[carboxylase]; Malonyl-[acp] methyl ester; Pimeloyl-[acyl-carrier protein]; Pimeloyl-[acyl-carrier protein] methyl ester; 3-Ketoglutaryl-[acp] methyl ester; 3-Hydroxyglutaryl-[acp] methyl ester; Enoylglutaryl-[acp] methyl ester; Glutaryl-[acp] methyl ester; 3-Ketopimeloyl-[acp] methyl ester; 3-Hydroxypimeloyl-[acp] methyl ester; Enoylpimeloyl-[acp] methyl ester; Bisnorbiotin; Tetranorbiotin; Biotin sulfoxide; Biotin sulfone; Long-chain acyl-[acyl-carrier protein]; 8-Amino-7-(carboxyamino)nonanoate

## Modules complete in this genome
Biotin biosynthesis, pimeloyl-ACP/CoA => biotin (M00123)

## Related pathways
Fatty acid biosynthesis; Lysine degradation
